Pathway: Lysine biosynthesis - Sinorhizobium sojae
KEGG pathway esj00300
Organism: Sinorhizobium sojae (Prokaryotes > Bacteria > Alphaproteobacteria > Sinorhizobium)
Derived from the reference map by orthology, which does not show that the pathway is active here.
Class: Metabolism > Amino acid metabolism

## Lysine biosynthesis, succinyl-DAP pathway, aspartate => lysine (module M00016, complete in this genome)
1. L-Aspartate => 4-Phospho-L-aspartate. ATP + L-Aspartate <=> ADP + 4-Phospho-L-aspartate (R00480, EC 2.7.2.4). Catalysed by aspartate kinase: SJ05684_c26290.
2. 4-Phospho-L-aspartate => L-Aspartate 4-semialdehyde. L-Aspartate 4-semialdehyde + Orthophosphate + NADP+ <=> 4-Phospho-L-aspartate + NADPH + H+ (R02291, EC 1.2.1.11). Catalysed by aspartate-semialdehyde dehydrogenase: SJ05684_c33390.
3. L-Aspartate 4-semialdehyde => (2S,4S)-4-Hydroxy-2,3,4,5-tetrahydrodipicolinate. L-Aspartate 4-semialdehyde + Pyruvate <=> (2S,4S)-4-Hydroxy-2,3,4,5-tetrahydrodipicolinate + H2O (R10147, EC 4.3.3.7). Catalysed by 4-hydroxy-tetrahydrodipicolinate synthase: SJ05684_c07050, SJ05684_c15340, SJ05684_b54610, SJ05684_c18990, SJ05684_b59200, SJ05684_c11300, SJ05684_c27700.
4. (2S,4S)-4-Hydroxy-2,3,4,5-tetrahydrodipicolinate => 2,3,4,5-Tetrahydrodipicolinate. 2,3,4,5-Tetrahydrodipicolinate + NAD+ + H2O <=> (2S,4S)-4-Hydroxy-2,3,4,5-tetrahydrodipicolinate + NADH + H+ (R04198, EC 1.17.1.8). Catalysed by 4-hydroxy-tetrahydrodipicolinate reductase: SJ05684_c35470. Alternatively: 2,3,4,5-Tetrahydrodipicolinate + NADP+ + H2O <=> (2S,4S)-4-Hydroxy-2,3,4,5-tetrahydrodipicolinate + NADPH + H+ (R04199, EC 1.17.1.8). Catalysed by 4-hydroxy-tetrahydrodipicolinate reductase: SJ05684_c35470.
5. 2,3,4,5-Tetrahydrodipicolinate => N-Succinyl-2-L-amino-6-oxoheptanedioate. Succinyl-CoA + 2,3,4,5-Tetrahydrodipicolinate + H2O <=> CoA + N-Succinyl-2-L-amino-6-oxoheptanedioate (R04365, EC 2.3.1.117). Catalysed by 2,3,4,5-tetrahydropyridine-2,6-dicarboxylate N-succinyltransferase: SJ05684_c00650.
6. N-Succinyl-2-L-amino-6-oxoheptanedioate <=> N-Succinyl-LL-2,6-diaminoheptanedioate. N-Succinyl-LL-2,6-diaminoheptanedioate + 2-Oxoglutarate <=> N-Succinyl-2-L-amino-6-oxoheptanedioate + L-Glutamate (R04475, EC 2.6.1.17). Catalysed by acetylornithine/N-succinyldiaminopimelate aminotransferase: SJ05684_c01250.
7. N-Succinyl-LL-2,6-diaminoheptanedioate => LL-2,6-Diaminoheptanedioate. N-Succinyl-LL-2,6-diaminoheptanedioate + H2O <=> Succinate + LL-2,6-Diaminoheptanedioate (R02734, EC 3.5.1.18). Catalysed by succinyl-diaminopimelate desuccinylase: SJ05684_c00580.
8. LL-2,6-Diaminoheptanedioate <=> meso-2,6-Diaminoheptanedioate (R02735, EC 5.1.1.7). Catalysed by diaminopimelate epimerase: SJ05684_c32700.
9. meso-2,6-Diaminoheptanedioate => L-Lysine. meso-2,6-Diaminoheptanedioate <=> L-Lysine + CO2 (R00451, EC 4.1.1.20). Catalysed by diaminopimelate decarboxylase: SJ05684_a40730, SJ05684_c26660, SJ05684_b45310.

## Further reactions
- meso-2,6-Diaminoheptanedioate => UDP-N-acetylmuramoyl-L-alanyl-gamma-D-glutamyl-meso-2,6-diaminopimelate. ATP + UDP-N-acetylmuramoyl-L-alanyl-D-glutamate + meso-2,6-Diaminoheptanedioate <=> ADP + Orthophosphate + UDP-N-acetylmuramoyl-L-alanyl-gamma-D-glutamyl-meso-2,6-diaminopimelate (R02788, EC 6.3.2.13). Catalysed by UDP-N-acetylmuramoyl-L-alanyl-D-glutamate--2,6-diaminopimelate ligase: SJ05684_c22630.
- UDP-N-acetylmuramoyl-L-alanyl-gamma-D-glutamyl-meso-2,6-diaminopimelate => UDP-N-acetylmuramoyl-L-alanyl-D-glutamyl-6-carboxy-L-lysyl-D-alanyl-D-alanine. ATP + UDP-N-acetylmuramoyl-L-alanyl-gamma-D-glutamyl-meso-2,6-diaminopimelate + D-Alanyl-D-alanine <=> ADP + Orthophosphate + UDP-N-acetylmuramoyl-L-alanyl-D-glutamyl-6-carboxy-L-lysyl-D-alanyl-D-alanine (R04617, EC 6.3.2.10). Catalysed by UDP-N-acetylmuramoyl-tripeptide--D-alanyl-D-alanine ligase: SJ05684_c22620.
- L-Homoserine <=> L-Aspartate 4-semialdehyde. L-Homoserine + NAD+ <=> L-Aspartate 4-semialdehyde + NADH + H+ (R01773, EC 1.1.1.3). Catalysed by homoserine dehydrogenase: SJ05684_c14080, SJ05684_b54590.
- L-Homoserine <=> L-Aspartate 4-semialdehyde. L-Homoserine + NADP+ <=> L-Aspartate 4-semialdehyde + NADPH + H+ (R01775, EC 1.1.1.3). Catalysed by homoserine dehydrogenase: SJ05684_c14080, SJ05684_b54590.

## Modules complete in this genome
- Lysine biosynthesis, succinyl-DAP pathway, aspartate => lysine (M00016)
